Organism: Nocardia asteroides NBRC 15531. Proteins placed by automatic annotation (unreviewed entries).

Sub-pathway: S-methyl-5-thio-alpha-D-ribose 1-phosphate from S-methyl-5'-thioadenosine (phosphorylase route)
Step 1 of 1: S-methyl-5'-thioadenosine phosphorylase (EC 2.4.2.28). Genes: mtaP (NCAST_35_01020, U5ER52)
  S-methyl-5'-thioadenosine + phosphate = 5-(methylsulfanyl)-alpha-D-ribose 1-phosphate + adenine [RHEA:11852]

Sub-pathway: L-methionine from S-methyl-5-thio-alpha-D-ribose 1-phosphate
Step 1 of 6: S-methyl-5-thioribose-1-phosphate isomerase (EC 5.3.1.23); methylthioribulose 1-phosphate dehydratase (EC 4.2.1.109). Genes: mtnA (NCAST_33_01840, U5EK83)
  5-(methylsulfanyl)-alpha-D-ribose 1-phosphate = 5-(methylsulfanyl)-D-ribulose 1-phosphate [RHEA:19989]
  5-(methylsulfanyl)-D-ribulose 1-phosphate = 5-methylsulfanyl-2,3-dioxopentyl phosphate + H2O [RHEA:15549]
Step 5 of 6: acireductone dioxygenase (Ni(2+)-requiring) (EC 1.13.11.53); acireductone dioxygenase (Fe(2+)-requiring) (EC 1.13.11.54). Genes: mtnD (NCAST_33_01830, U5EHM9)
  1,2-dihydroxy-5-(methylsulfanyl)pent-1-en-3-one + O2 = 3-(methylsulfanyl)propanoate + CO + formate + 2 H(+) [RHEA:14161]
  1,2-dihydroxy-5-(methylsulfanyl)pent-1-en-3-one + O2 = 4-methylsulfanyl-2-oxobutanoate + formate + 2 H(+) [RHEA:24504]

Pathway: L-methionine biosynthesis via salvage pathway (amino-acid biosynthesis) in Nocardia asteroides NBRC 15531.
